Pathway: Ubiquinone and other terpenoid-quinone biosynthesis - Pectobacterium carotovorum subsp. carotovorum PCC21
KEGG pathway pcc00130
Organism: Pectobacterium carotovorum subsp. carotovorum PCC21 (Prokaryotes > Bacteria > Enterobacteria > Pectobacterium)
Derived from the reference map by orthology, which does not show that the pathway is active here.
Class: Metabolism > Metabolism of cofactors and vitamins

Ubiquinone (UQ), also called coenzyme Q, and plastoquinone (PQ) are electron carriers in oxidative phosphorylation and photosynthesis, respectively. The quinoid nucleus of ubiquinone is derived from the shikimate pathway; 4-hydroxybenzoate is directly formed from chorismate in bacteria, while it can be formed from either chorismate or tyrosine in yeast. The following biosynthesis of terpenoid moiety involves reactions of prenylation, decarboxylation, and three hydroxylations alternating with three methylations. The order of these reactions are somewhat different between bacteria and yeast. Phylloquinone (vitamin K1), menaquinone (vitamin K2), and tocopherol (vitamin E) are fat-soluble vitamins. Phylloquinone is a compound present in all photosynthetic plants serving as a cofactor for photosystem I-mediated electron transport. Menaquinone is an obligatory component of the electron-transfer pathway in bacteria.

[Menaquinone biosynthesis, chorismate (+ polyprenyl-PP) => menaquinol (module M00116, complete in this genome)]
Step 1: Chorismate <=> Isochorismate (R01717, EC 5.4.4.2). Catalysed by isochorismate synthase: PCC21_004930; menaquinone-specific isochorismate synthase: PCC21_011410.
Step 2: Isochorismate => 2-Succinyl-5-enolpyruvyl-6-hydroxy-3-cyclohexene-1-carboxylate. Isochorismate + 2-Oxoglutarate <=> 2-Succinyl-5-enolpyruvyl-6-hydroxy-3-cyclohexene-1-carboxylate + CO2 (R08165, EC 2.2.1.9). Catalysed by 2-succinyl-5-enolpyruvyl-6-hydroxy-3-cyclohexene-1-carboxylate synthase: PCC21_011420.
Step 3: 2-Succinyl-5-enolpyruvyl-6-hydroxy-3-cyclohexene-1-carboxylate => (1R,6R)-6-Hydroxy-2-succinylcyclohexa-2,4-diene-1-carboxylate. 2-Succinyl-5-enolpyruvyl-6-hydroxy-3-cyclohexene-1-carboxylate <=> (1R,6R)-6-Hydroxy-2-succinylcyclohexa-2,4-diene-1-carboxylate + Pyruvate (R08166, EC 4.2.99.20). Catalysed by 2-succinyl-6-hydroxy-2,4-cyclohexadiene-1-carboxylate synthase: PCC21_011430.
Step 4: (1R,6R)-6-Hydroxy-2-succinylcyclohexa-2,4-diene-1-carboxylate => 2-Succinylbenzoate. 2-Succinylbenzoate + H2O <=> (1R,6R)-6-Hydroxy-2-succinylcyclohexa-2,4-diene-1-carboxylate (R04031, EC 4.2.1.113). Catalysed by o-succinylbenzoate synthase: PCC21_011450, PCC21_022990.
Step 5: 2-Succinylbenzoate => 2-Succinylbenzoyl-CoA. ATP + 2-Succinylbenzoate + CoA <=> AMP + Diphosphate + 2-Succinylbenzoyl-CoA (R04030, EC 6.2.1.26). Catalysed by o-succinylbenzoate---CoA ligase: PCC21_011460.
Step 6: 2-Succinylbenzoyl-CoA <=> 1,4-Dihydroxy-2-naphthoyl-CoA. 2-Succinylbenzoyl-CoA <=> 1,4-Dihydroxy-2-naphthoyl-CoA + H2O (R07263, EC 4.1.3.36). Catalysed by naphthoate synthase: PCC21_011440.
Step 7: 1,4-Dihydroxy-2-naphthoyl-CoA => 1,4-Dihydroxy-2-naphthoate. 1,4-Dihydroxy-2-naphthoyl-CoA + H2O <=> 1,4-Dihydroxy-2-naphthoate + CoA (R07262, EC 3.1.2.28). Catalysed by 1,4-dihydroxy-2-naphthoyl-CoA hydrolase: PCC21_025610.
Step 8: 1,4-Dihydroxy-2-naphthoate + all-trans-Polyprenyl diphosphate => Demethylmenaquinol. all-trans-Polyprenyl diphosphate + 1,4-Dihydroxy-2-naphthoate <=> Demethylmenaquinol + Diphosphate + CO2 (R10757, EC 2.5.1.74). Catalysed by 1,4-dihydroxy-2-naphthoate polyprenyltransferase: PCC21_040470.
Step 9: Demethylmenaquinol => Menaquinol. Demethylmenaquinol + S-Adenosyl-L-methionine <=> Menaquinol + S-Adenosyl-L-homocysteine (R09736, EC 2.1.1.163). Catalysed by demethylmenaquinone methyltransferase / 2-methoxy-6-polyprenyl-1,4-benzoquinol methylase: PCC21_001820.

[Ubiquinone biosynthesis, prokaryotes, chorismate (+ polyprenyl-PP) => ubiquinol (module M00117, complete in this genome)]
Step 1: Chorismate <=> 4-Hydroxybenzoate. 4-Hydroxybenzoate + Pyruvate <=> Chorismate (R01302, EC 4.1.3.40). Catalysed by chorismate lyase: PCC21_005280.
Step 2: 4-Hydroxybenzoate + all-trans-Polyprenyl diphosphate => 4-Hydroxy-3-polyprenylbenzoate. all-trans-Polyprenyl diphosphate + 4-Hydroxybenzoate <=> 4-Hydroxy-3-polyprenylbenzoate + Diphosphate (R05000, EC 2.5.1.39). Catalysed by 4-hydroxybenzoate polyprenyltransferase: PCC21_005290.
Step 3: 4-Hydroxy-3-polyprenylbenzoate => 2-Polyprenylphenol. 2-Polyprenylphenol + CO2 <=> 4-Hydroxy-3-polyprenylbenzoate (R04985, EC 4.1.1.98). Catalysed by 4-hydroxy-3-polyprenylbenzoate decarboxylase: PCC21_001910; flavin prenyltransferase: PCC21_028610.
Step 4: 2-Polyprenylphenol => 2-Polyprenyl-6-hydroxyphenol. 2-Polyprenylphenol + NADPH + H+ + Oxygen <=> 2-Polyprenyl-6-hydroxyphenol + NADP+ + H2O (R08768, EC 1.14.13.240). Catalysed by 2-polyprenylphenol 6-hydroxylase: PCC21_004730.
Step 5: 2-Polyprenyl-6-hydroxyphenol => 2-Polyprenyl-6-methoxyphenol. 2-Polyprenyl-6-hydroxyphenol + S-Adenosyl-L-methionine <=> 2-Polyprenyl-6-methoxyphenol + S-Adenosyl-L-homocysteine (R08769, EC 2.1.1.222). Catalysed by 2-polyprenyl-6-hydroxyphenyl methylase / 3-demethylubiquinone-9 3-methyltransferase: PCC21_011350.
Step 6: 2-Polyprenyl-6-methoxyphenol => 2-Methoxy-6-all-trans-polyprenyl-1,4-benzoquinol. 2-Polyprenyl-6-methoxyphenol + Oxygen <=> 2-Methoxy-6-all-trans-polyprenyl-1,4-benzoquinol + H2O (R12658, EC 1.14.13.-). Catalysed by 2-octaprenyl-6-methoxyphenol hydroxylase: PCC21_004740.
Step 7: 2-Methoxy-6-all-trans-polyprenyl-1,4-benzoquinol => 5-Methoxy-2-methyl-3-(all-trans-polyprenyl)benzene-1,4-diol. S-Adenosyl-L-methionine + 2-Methoxy-6-all-trans-polyprenyl-1,4-benzoquinol <=> S-Adenosyl-L-homocysteine + 5-Methoxy-2-methyl-3-(all-trans-polyprenyl)benzene-1,4-diol (R09737, EC 2.1.1.201). Catalysed by demethylmenaquinone methyltransferase / 2-methoxy-6-polyprenyl-1,4-benzoquinol methylase: PCC21_001820.
Step 8: 5-Methoxy-2-methyl-3-(all-trans-polyprenyl)benzene-1,4-diol => 3-Demethylubiquinol. 5-Methoxy-2-methyl-3-(all-trans-polyprenyl)benzene-1,4-diol + Reduced acceptor + Oxygen <=> 3-Demethylubiquinol + Acceptor + H2O (R12067, EC 1.14.99.60). Catalysed by 3-demethoxyubiquinol 3-hydroxylase: PCC21_012220.
Step 9: 3-Demethylubiquinol => Ubiquinol. S-Adenosyl-L-methionine + 3-Demethylubiquinol <=> S-Adenosyl-L-homocysteine + Ubiquinol (R12657, EC 2.1.1.64). Catalysed by 2-polyprenyl-6-hydroxyphenyl methylase / 3-demethylubiquinone-9 3-methyltransferase: PCC21_011350.

[Ubiquinone biosynthesis, O2-independent, prokaryotes, chorismate (+ polyprenyl-PP) => ubiquinol (module M00989, complete in this genome)]
Step 1: Chorismate <=> 4-Hydroxybenzoate. Reaction R01302 (PCC21_005280), as in step 1 of module M00117.
Step 2: 4-Hydroxybenzoate + all-trans-Polyprenyl diphosphate => 4-Hydroxy-3-polyprenylbenzoate. Reaction R05000 (PCC21_005290), as in step 2 of module M00117.
Step 3: 4-Hydroxy-3-polyprenylbenzoate => 2-Polyprenylphenol. Reaction R04985 (PCC21_001910, PCC21_028610), as in step 3 of module M00117.
Step 4: 2-Polyprenylphenol => 2-Polyprenyl-6-hydroxyphenol. 2-Polyprenylphenol + Prephenate + Acceptor <=> 2-Polyprenyl-6-hydroxyphenol + Phenylpyruvate + CO2 + Reduced acceptor (R13439, EC 1.97.1.15). Catalysed by 2-(all-trans-polyprenyl)phenol 6-hydroxylase (prephenate) UbiU: PCC21_006220; 2-(all-trans-polyprenyl)phenol 6-hydroxylase (prephenate) UbiV: PCC21_006210.
Step 5: 2-Polyprenyl-6-hydroxyphenol => 2-Polyprenyl-6-methoxyphenol. Reaction R08769 (PCC21_011350), as in step 5 of module M00117.
Step 6: 2-Polyprenyl-6-methoxyphenol => 2-Methoxy-6-all-trans-polyprenyl-1,4-benzoquinol. 2-Polyprenyl-6-methoxyphenol + Prephenate + Acceptor <=> 2-Methoxy-6-all-trans-polyprenyl-1,4-benzoquinol + Phenylpyruvate + CO2 + Reduced acceptor (R13440, EC 1.97.1.15). Catalysed by 2-(all-trans-polyprenyl)phenol 6-hydroxylase (prephenate) UbiU: PCC21_006220; 2-(all-trans-polyprenyl)phenol 6-hydroxylase (prephenate) UbiV: PCC21_006210.
Step 7: 2-Methoxy-6-all-trans-polyprenyl-1,4-benzoquinol => 5-Methoxy-2-methyl-3-(all-trans-polyprenyl)benzene-1,4-diol. Reaction R09737 (PCC21_001820), as in step 7 of module M00117.
Step 8: 5-Methoxy-2-methyl-3-(all-trans-polyprenyl)benzene-1,4-diol => 3-Demethylubiquinol. 5-Methoxy-2-methyl-3-(all-trans-polyprenyl)benzene-1,4-diol + Prephenate + Acceptor <=> 3-Demethylubiquinol + Phenylpyruvate + CO2 + Reduced acceptor (R13441, EC 1.97.1.15). Catalysed by 2-(all-trans-polyprenyl)phenol 6-hydroxylase (prephenate) UbiU: PCC21_006220; 2-(all-trans-polyprenyl)phenol 6-hydroxylase (prephenate) UbiV: PCC21_006210.
Step 9: 3-Demethylubiquinol => Ubiquinol. Reaction R12657 (PCC21_011350), as in step 9 of module M00117.

[Further reactions]
- Phylloquinone => Phylloquinol. Phylloquinone + NADH + H+ <=> Phylloquinol + NAD+ (R03816, EC 1.6.5.2). Catalysed by NAD(P)H dehydrogenase (quinone): PCC21_008670; NAD(P)H dehydrogenase (quinone): PCC21_034300; NAD(P)H dehydrogenase (quinone): PCC21_042120.
- Links 2-Polyprenyl-3-methyl-6-methoxy-1,4-benzoquinone and 2-Polyprenyl-3-methyl-5-hydroxy-6-methoxy-1,4-benzoquinone. 2-Polyprenyl-3-methyl-6-methoxy-1,4-benzoquinone + Reduced acceptor + Oxygen <=> 2-Polyprenyl-3-methyl-5-hydroxy-6-methoxy-1,4-benzoquinone + Acceptor + H2O (R08775, EC 1.14.13.-). Catalysed by 3-demethoxyubiquinol 3-hydroxylase: PCC21_012220.
- Menaquinone => Menaquinol. Menaquinone + H+ + NADH <=> Menaquinol + NAD+ (R02964, EC 1.6.5.2). Catalysed by NAD(P)H dehydrogenase (quinone): PCC21_008670; NAD(P)H dehydrogenase (quinone): PCC21_034300; NAD(P)H dehydrogenase (quinone): PCC21_042120.
- 2-Polyprenyl-6-methoxyphenol + Oxygen <=> 2-Polyprenyl-6-methoxy-1,4-benzoquinone + H2O (R08773, EC 1.14.13.-). Catalysed by 2-octaprenyl-6-methoxyphenol hydroxylase: PCC21_004740.
- 2-Polyprenyl-6-methoxy-1,4-benzoquinone + S-Adenosyl-L-methionine <=> 2-Polyprenyl-3-methyl-6-methoxy-1,4-benzoquinone + S-Adenosyl-L-homocysteine (R08774). Catalysed by demethylmenaquinone methyltransferase / 2-methoxy-6-polyprenyl-1,4-benzoquinol methylase: PCC21_001820.

[Other genes on the map]
- PCC21_006230: putative sterol transferase [K24843]

[Compounds on the reference map, across all species]
L-Tyrosine; 4-Hydroxybenzoate; p-Coumaroyl-CoA; Chorismate; Geranyl diphosphate; Geranylgeranyl diphosphate; Ubiquinol; Ubiquinone; trans-Cinnamate; Homogentisate; 4-Coumarate; Menaquinone; Isochorismate; 3-(4-Hydroxyphenyl)pyruvate; Phylloquinone; alpha-Tocopherol; gamma-Tocopherol; 2-Succinylbenzoate; 4-Hydroxybenzoyl-CoA; 2-Succinylbenzoyl-CoA; Phylloquinol; 1,4-Dihydroxy-2-naphthoate; (R)-3-(4-Hydroxyphenyl)lactate; 4-(beta-D-Glucosyloxy)benzoate; all-trans-Nonaprenyl diphosphate; Phytyl diphosphate; 2-Polyprenylphenol; (1R,6R)-6-Hydroxy-2-succinylcyclohexa-2,4-diene-1-carboxylate; Menaquinol; all-trans-Polyprenyl diphosphate; 4-Hydroxy-3-polyprenylbenzoate; Vitamin K1 epoxide; Spirodilactone; Geranylhydroquinone; 2-Phytyl-1,4-naphthoquinone; delta-Tocopherol; beta-Tocopherol; alpha-Tocotrienol; beta-Tocotrienol; gamma-Tocotrienol; delta-Tocotrienol; 1,4-Dihydroxy-2-naphthoyl-CoA; 2-Methyl-6-phytylquinol; 2,3-Dimethyl-5-phytylquinol; 2-Succinyl-5-enolpyruvyl-6-hydroxy-3-cyclohexene-1-carboxylate; Plastoquinol-9; Futalosine; Dehypoxanthine futalosine; Cyclic dehypoxanthine futalosine; 1,4-Dihydroxy-6-naphthoate; Shikonin; 2-Polyprenyl-6-hydroxyphenol; 2-Polyprenyl-6-methoxyphenol; 3,4-Dihydroxy-5-polyprenylbenzoate; 3-Methoxy-4-hydroxy-5-polyprenylbenzoate; 2-Polyprenyl-3-methyl-6-methoxy-1,4-benzoquinone; 2-Polyprenyl-3-methyl-5-hydroxy-6-methoxy-1,4-benzoquinone; 2-Methyl-6-solanyl-1,4-benzoquinol; Geranyl-hydroxybenzoate; 3''-Hydroxy-geranylhydroquinone; Deoxyshikonin; Dihydroechinofuran; Dihydroshikonofuran; Demethylmenaquinol; 2-Methoxy-6-all-trans-polyprenyl-1,4-benzoquinol; 5-Methoxy-2-methyl-3-(all-trans-polyprenyl)benzene-1,4-diol; 2,3-Epoxymenaquinone; 6-Geranylgeranyl-2-methylbenzene-1,4-diol; 6-Geranylgeranyl-2,3-dimethylbenzene-1,4-diol; 3-[(1-Carboxyvinyl)oxy]benzoate; 6-Amino-6-deoxyfutalosine; Demethylphylloquinol; 3-Demethylubiquinol; 2-Carboxy-1,4-naphthoquinone

[Modules complete in this genome]
- Menaquinone biosynthesis, chorismate (+ polyprenyl-PP) => menaquinol (M00116)
- Ubiquinone biosynthesis, prokaryotes, chorismate (+ polyprenyl-PP) => ubiquinol (M00117)
- Ubiquinone biosynthesis, O2-independent, prokaryotes, chorismate (+ polyprenyl-PP) => ubiquinol (M00989)

[Related pathways]
- Oxidative phosphorylation; Phenylalanine, tyrosine and tryptophan biosynthesis; Terpenoid backbone biosynthesis
